Regulon: LOC103318619 targets
Species: Prunus mume
Database: PlantRegMap
Product: Duplicated homeodomain-like superfamily protein
Method: promoter scan with the factor's binding motif, no further support

Genes with the motif in their promoter (97):
LOC103344685, LOC103337824, LOC103338485, LOC103328905, LOC103338283, LOC103337343, LOC103327001, LOC107880698, LOC103323111, LOC107880352, LOC103338539, LOC103335401, LOC103332263, LOC103321787, LOC103333148, LOC103331397, LOC103320582, LOC103318813, LOC103330561, LOC103323504, LOC103334293, LOC103334459, LOC103341533, LOC103338077, LOC103324643,
LOC103338230, LOC103342646, LOC103320186, LOC103322949, LOC103337350, LOC103340457, LOC103343500, LOC103334970, LOC103340747, LOC103321500, LOC103328906, LOC103323035, LOC103324441, LOC103324215, LOC103336497, LOC103344633, LOC103338382, LOC103342832, LOC103337934, LOC103333552, LOC103327138, LOC103324443, LOC103319316, LOC103334228, LOC103331550,
LOC103323241, LOC103334160, LOC103319134, LOC103322036, LOC103320562, LOC103322231, LOC103329552, LOC103335797, LOC103329425, LOC103326806, LOC103329177, TRNAR-UCG, LOC103340675, LOC103327033, LOC103343181, LOC103326757, LOC103319804, LOC103337713, LOC103323290, LOC103325876, LOC103333149, LOC103332187, LOC103318980, LOC103344563, LOC103344099,
LOC103331063, LOC103331943, LOC103339683, LOC103324432, LOC103323282, LOC103339252, LOC103338592, LOC103341711, LOC103320322, LOC103333792, LOC103319836, LOC103321859, LOC103344157, LOC103319862, LOC103318840, LOC103333168, LOC103332330, LOC103319835, LOC103340275, LOC103338535, LOC103330918, LOC103318908
